One subsystem of Path2Models BMID000000140914, a genome-scale metabolic model of Xanthomonas albilineans (strain GPE PC73 / CFBP 7063): 2 reactions and 5 genes.
The model assigns no subsystems; reactions are grouped by the KEGG pathway of their KEGG reaction, so a group may be only a fragment of its pathway. Arrows are two-way because the pipeline did not curate directions.

- 2-oxoglutarate + L-tyrosine zwitterion <-> 3-(4-hydroxyphenyl)pyruvate + L-glutamate in the intracellular. L-tyrosine:2-oxoglutarate aminotransferase (EC 2.6.1.1, 2.6.1.5, 2.6.1.57, 2.6.1.9), encoded by XALc_1255 or XALc_1730 or XALc_0018.
- prephenate + NAD(+) <-> NADH(2-) + CO(2) + 3-(4-hydroxyphenyl)pyruvate in the intracellular. Prephenate:NAD+ oxidoreductase(decarboxylating) (EC 1.3.1.12, 1.3.1.43, 1.3.1.52), encoded by XALc_1675 or MetaCyc_GJN1_1671_MONOMER.

Subsystem: Novobiocin biosynthesis